One subsystem of EMBL GEMs Vagococcus teuberi DSM 21459, a genome-scale metabolic model of Vagococcus teuberi DSM 21459: 65 reactions and 47 genes.
The model file names no subsystems; reactions are grouped by the subsystem or pathway that their identifiers have in BiGG, VMH, KEGG or MetaCyc, so a group may be only a fragment of its pathway.

1. 5-dehydro-D-gluconate reductase, EC 1.1.1.69
   5-Dehydro-D-gluconate + H+ + Nicotinamide adenine dinucleotide phosphate - reduced <-> D-Gluconate + Nicotinamide adenine dinucleotide phosphate  (cytosol)
   Genes: WP_071456076.1

2. Arbutin 6-phosphate glucohydrolase, EC 3.2.1.86
   Arbutin 6-phosphate + H2O -> D-Glucose 6-phosphate + Hydroquinone  (cytosol)
   Genes: WP_071456730.1 or WP_071457578.1

3. Phosphoglucomutase, EC 5.4.2.5
   D-Glucose 1-phosphate <-> D-Glucose 6-phosphate  (cytosol)
   Genes: WP_071456910.1

4. N-acetylmuramate 6-phosphate hydrolase, EC 4.2.1.126
   N-acetylmuramate 6-phosphate + H2O -> N-Acetyl-D-glucosamine 6-phosphate + D-Lactate  (cytosol)
   Genes: WP_071457494.1

5. N-acetylglucosamine-6-phosphate deacetylase, EC 3.5.1.25
   N-Acetyl-D-glucosamine 6-phosphate + H2O -> Acetate + D-Glucosamine 6-phosphate  (cytosol)
   Genes: WP_071456453.1

6. Glucosamine-6-phosphate deaminase, EC 3.5.99.6
   D-Glucosamine 6-phosphate + H2O -> D-Fructose 6-phosphate + Ammonium  (cytosol)
   Genes: WP_071456091.1 or WP_071456427.1

7. D-fructose 6-phosphate phosphatase
   D-Fructose 6-phosphate + H2O -> D-Fructose + Phosphate  (cytosol)
   Genes: WP_071456310.1

8. Hexokinase (D-fructose:ATP), EC 2.7.1.4
   ATP + D-Fructose -> ADP + D-Fructose 6-phosphate + H+  (cytosol)
   Genes: WP_071456319.1

9. Mannose-6-phosphate isomerase, EC 5.3.1.8
   D-Mannose 6-phosphate <-> D-Fructose 6-phosphate  (cytosol)
   Genes: WP_071457191.1

10. N-acetylmannosamine 6-phosphate epimerase, EC 5.1.3.9
   N-Acetyl-D-mannosamine 6-phosphate <-> N-Acetyl-D-glucosamine 6-phosphate  (cytosol)
   Genes: WP_071457269.1

11. Alcohol dehydrogenase (glycerol), EC 1.1.1.72
   D-Glyceraldehyde + H+ + Nicotinamide adenine dinucleotide - reduced <-> Glycerol + Nicotinamide adenine dinucleotide  (cytosol)
   Genes: WP_071457904.1

12. Glycerol dehydrogenase, EC 1.1.1.6
   Glycerol + Nicotinamide adenine dinucleotide -> Dihydroxyacetone + H+ + Nicotinamide adenine dinucleotide - reduced  (cytosol)
   Genes: WP_071456379.1 or WP_071457524.1

13. Glycerol kinase, EC 2.7.1.30
   ATP + Glycerol -> ADP + Glycerol 3-phosphate + H+  (cytosol)
   Genes: WP_071457301.1

14. Glycerol-3-phosphate dehydrogenase (NADP), EC 1.1.1.94
   Glycerol 3-phosphate + Nicotinamide adenine dinucleotide phosphate <-> Dihydroxyacetone phosphate + H+ + Nicotinamide adenine dinucleotide phosphate - reduced  (cytosol)
   Genes: WP_071457147.1

15. Tagatose-bisphosphate aldolase, EC 4.1.2.40
   D-Tagatose 1,6-biphosphate <-> Dihydroxyacetone phosphate + Glyceraldehyde 3-phosphate  (cytosol)
   Genes: WP_071456092.1

16. Glycerol-3-phosphatase, EC 3.1.3.21
   Glycerol 3-phosphate + H2O -> Glycerol + Phosphate  (cytosol)
   Genes: WP_071456310.1

17. Allantoate amidohydrolase, EC 3.5.3.9
   Allantoate + 2 H+ + 2 H2O -> CO2 + 2 Ammonium + (-)-Ureidoglycolate  (cytosol)

18. N-acetyl-D-mannosamine kinase, EC 2.7.1.60
   N-Acetyl-D-mannosamine + ATP -> N-Acetyl-D-mannosamine 6-phosphate + ADP + H+  (cytosol)
   Genes: WP_071457149.1

19. L-fucose isomerase, EC 5.3.1.3
   D Arabinose <-> D-Ribulose  (cytosol)
   Genes: WP_071457533.1

20. 6-phospho-beta-glucosidase
   H2O + 6pgg c -> D-Glucose 6-phosphate + D-Glucose  (cytosol)
   Genes: WP_071456730.1

21. 2-dehydro-3-deoxygluconokinase, EC 2.7.1.45
   2-Dehydro-3-deoxy-D-gluconate + ATP -> 2-Dehydro-3-deoxy-D-gluconate 6-phosphate + ADP + H+  (cytosol)
   Genes: WP_071456079.1

22. Deoxyribokinase, EC 2.7.1.15
   ATP + Deoxyribose -> 2-Deoxy-D-ribose 5-phosphate + ADP + H+  (cytosol)
   Genes: WP_071456671.1

23. Deoxyribose-phosphate aldolase, EC 4.1.2.4
   2-Deoxy-D-ribose 5-phosphate -> Acetaldehyde + Glyceraldehyde 3-phosphate  (cytosol)
   Genes: WP_071456953.1

24. Aldehyde dehydrogenase (acetaldehyde, NAD), EC 1.2.1.5
   Acetaldehyde + H2O + Nicotinamide adenine dinucleotide -> Acetate + 2 H+ + Nicotinamide adenine dinucleotide - reduced  (cytosol)
   Genes: WP_071456104.1 and WP_071456599.1

25. Phosphopentomutase 2 (deoxyribose), EC 5.4.2.7
   2-Deoxy-D-ribose 1-phosphate <-> 2-Deoxy-D-ribose 5-phosphate  (cytosol)
   Genes: WP_071455959.1

26. Fatty acid oxidation (Butanoyl-CoA )
   Butanoyl-CoA + Flavin adenine dinucleotide oxidized + H2O + Nicotinamide adenine dinucleotide -> Acetoacetyl-CoA + Flavin adenine dinucleotide reduced + H+ + Nicotinamide adenine dinucleotide - reduced  (cytosol)

27. Beta-fructofuranosidase, EC 3.2.1.26
   H2O + Sucrose 6-phosphate -> D-Fructose + D-Glucose 6-phosphate  (cytosol)
   Genes: WP_071456318.1 or WP_071456685.1

28. Fructose-1-phosphate kinase, EC 2.7.1.56
   ATP + D-Fructose 1-phosphate -> ADP + D-Fructose 1,6-bisphosphate + H+  (cytosol)
   Genes: WP_071456097.1

29. A-galactosidase (melibiose), EC 3.2.1.22
   H2O + Melibiose -> D-Galactose + D-Glucose  (cytosol)

30. Galactokinase, EC 2.7.1.6
   ATP + D-Galactose <-> ADP + Alpha-D-Galactose 1-phosphate + H+  (cytosol)
   Genes: WP_071456572.1

31. UDPglucose--hexose-1-phosphate uridylyltransferase, EC 2.7.7.12
   Alpha-D-Galactose 1-phosphate + UDPglucose <-> D-Glucose 1-phosphate + UDPgalactose  (cytosol)

32. Maltodextrin phosphorylase (maltopentaose), EC 2.4.1.1
   Maltopentaose + Phosphate <-> D-Glucose 1-phosphate + Maltotetraose  (cytosol)

33. Maltodextrin phosphorylase (maltohexaose), EC 2.4.1.1
   Maltohexaose + Phosphate <-> D-Glucose 1-phosphate + Maltopentaose  (cytosol)

34. Maltodextrin phosphorylase (maltoheptaose), EC 2.4.1.1
   Maltoheptaose + Phosphate <-> D-Glucose 1-phosphate + Maltohexaose  (cytosol)

35. Maltodextrin glucosidase (maltohexaose), EC 3.2.1.20
   H2O + Maltohexaose -> D-Glucose + Maltopentaose  (cytosol)
   Genes: WP_071457505.1

36. Maltodextrin glucosidase (maltopentaose), EC 3.2.1.74
   H2O + Maltopentaose -> D-Glucose + Maltotetraose  (cytosol)
   Genes: WP_071457505.1

37. Maltodextrin glucosidase (maltotetraose)
   H2O + Maltotetraose -> D-Glucose + Maltotriose  (cytosol)
   Genes: WP_071457505.1

38. Maltodextrin glucosidase (maltotriose), EC 3.2.1.20
   H2O + Maltotriose -> D-Glucose + Maltose  (cytosol)
   Genes: WP_071457505.1

39. UDPglucose 4-epimerase, EC 5.1.3.2
   UDPglucose <-> UDPgalactose  (cytosol)
   Genes: WP_071456571.1 or WP_071457869.1

40. Galactitol-1-phosphate dehydrogenase, EC 1.1.1.251, 1.1.1.
   Galactitol 1-phosphate + Nicotinamide adenine dinucleotide <-> H+ + Nicotinamide adenine dinucleotide - reduced + D-Tagatose 6-phosphate  (cytosol)

41. Phosphofructokinase, EC 2.7.1.56
   ATP + D-Tagatose 6-phosphate -> ADP + H+ + D-Tagatose 1,6-biphosphate  (cytosol)
   Genes: WP_071456093.1 or WP_071457063.1

42. 3-hydroxyadipyl-CoA dehydrogenase (NAD+), EC 1.1.1.35
   (3S)-3-Hydroxyadipyl-CoA + Nicotinamide adenine dinucleotide <-> H+ + Nicotinamide adenine dinucleotide - reduced + 3-Oxoadipyl-CoA  (cytosol)

43. Hexokinase (D-mannose:ATP), EC 2.7.1.7
   ATP + D-Mannose -> ADP + H+ + D-Mannose 6-phosphate  (cytosol)

44. Phosphomannomutase, EC 5.4.2.8
   D-Mannose 1-phosphate <-> D-Mannose 6-phosphate  (cytosol)
   Genes: WP_071457036.1

45. Hydroxypyruvate reductase (NADH), EC 1.1.1.81
   H+ + Hydroxypyruvate + Nicotinamide adenine dinucleotide - reduced -> (R)-Glycerate + Nicotinamide adenine dinucleotide  (cytosol)
   Genes: WP_071455967.1 or WP_084657217.1

46. Hydroxypyruvate reductase (NADPH), EC 1.1.1.81
   H+ + Hydroxypyruvate + Nicotinamide adenine dinucleotide phosphate - reduced -> (R)-Glycerate + Nicotinamide adenine dinucleotide phosphate  (cytosol)
   Genes: WP_084657217.1

47. Ketoinositol reductase
   Myo-Inositol + Nicotinamide adenine dinucleotide phosphate <-> H+ + Nicotinamide adenine dinucleotide phosphate - reduced + 2-Inosose  (cytosol)
   Genes: WP_071456156.1 or WP_071457509.1

48. B-galactosidase, EC 3.2.1.23
   H2O + Lactose -> D-Galactose + D-Glucose  (cytosol)

49. Lactaldehyde dehydrogenase, EC 1.2.1.22
   H2O + L-Lactaldehyde + Nicotinamide adenine dinucleotide -> 2 H+ + L-Lactate + Nicotinamide adenine dinucleotide - reduced  (cytosol)
   Genes: WP_071457904.1

50. Maltodextrin glucosidase (maltoheptaose), EC 3.2.1.20
   H2O + Maltoheptaose -> D-Glucose + Maltohexaose  (cytosol)
   Genes: WP_071457505.1

51. Methylmalonyl-CoA mutase, EC 5.4.99.2
   Succinyl-CoA -> (R)-Methylmalonyl-CoA  (cytosol)
   Genes: WP_071457542.1

52. Methylmalonyl-CoA epimerase, EC 5.1.99.1
   (R)-Methylmalonyl-CoA <-> (S)-Methylmalonyl-CoA  (cytosol)

53. 2-Oxobutanoate formate lyase, EC 2.3.1.54
   2-Oxobutanoate + Coenzyme A -> Formate + Propanoyl-CoA  (cytosol)
   Genes: WP_071456799.1 or (WP_071456799.1 and WP_071456800.1)

54. Phosphate acetyltransferase, EC 2.3.1.8
   Phosphate + Propanoyl-CoA -> Coenzyme A + Propanoyl phosphate  (cytosol)
   Genes: WP_071456308.1

55. Propionate kinase, EC 2.7.2.15
   ADP + Propanoyl phosphate <-> ATP + Propionate (n-C3:0)  (cytosol)
   Genes: WP_071457551.1

56. Acetate-CoA ligase (ADP-forming), EC 6.2.1.13
   ATP + Coenzyme A + Propionate (n-C3:0) -> ADP + Phosphate + Propanoyl-CoA  (cytosol)

57. 3-oxoacid CoA-transferase (Succinyl-CoA: 3-methylbutanoate)
   Succinyl-CoA + 3-Methylbutanoic acid <-> Succinate + Isovaleryl-CoA  (cytosol)
   Genes: WP_071457413.1

58. 4-methyl-2-oxopentaoate dehydrogenase (ferredoxin)
   4-Methyl-2-oxopentanoate + Coenzyme A + Ferredoxin (oxidized form 4:2) <-> CO2 + H+ + Isovaleryl-CoA + Ferredoxin (reduced form 4:2)  (cytosol)

59. 3-methyl-2-oxobutanoate dehydrogenase (ferredoxin)
   3-Methyl-2-oxobutanoate + Coenzyme A + Ferredoxin (oxidized form 4:2) <-> CO2 + H+ + Isobutyryl-CoA + Ferredoxin (reduced form 4:2)  (cytosol)

60. Propanal:ferredoxin oxidoreductase
   H2O + Propanal + Ferredoxin (oxidized form 4:2) -> 3 H+ + Propionate (n-C3:0) + Ferredoxin (reduced form 4:2)  (cytosol)

61. Phosphopentomutase, EC 5.4.2, 5.4.2.2, 5.4.2.7
   Alpha-D-Ribose 1-phosphate <-> Alpha-D-Ribose 5-phosphate  (cytosol)
   Genes: WP_071455959.1

62. Ribose 5-phosphate phosphatase
   H2O + Alpha-D-Ribose 5-phosphate -> Phosphate + D-Ribose  (cytosol)
   Genes: WP_071456310.1

63. Ribokinase, EC 2.7.1.15
   ATP + D-Ribose -> ADP + H+ + Alpha-D-Ribose 5-phosphate  (cytosol)
   Genes: WP_071456671.1

64. Sucrose hydrolyzing enzyme, EC 3.2.1.48
   H2O + Sucrose -> D-Fructose + D-Glucose  (cytosol)
   Genes: WP_071456318.1 or WP_071456685.1 or WP_071457505.1

65. Trehalose-6-phosphate hydrolase, EC 3.2.1.93
   H2O + Alpha,alpha'-Trehalose 6-phosphate -> D-Glucose 6-phosphate + D-Glucose  (cytosol)
   Genes: WP_071457427.1

Subsystem: Alternate Carbon Metabolism